Cell division > DNA replication > initiation
Manihot esculenta, MapMan bin assignment (MapMan store resource 540)

Identifier: 13.1.2
Parent bin: Cell division > DNA replication
Child terms with annotated genes: Cell division > DNA replication > initiation > auxiliary factor (CDC45) (1); Cell division > DNA replication > initiation > MCM8-9 auxiliary complex (2); Cell division > DNA replication > initiation > CDC45-recruitment factor (MCM10) (1); Cell division > DNA replication > initiation > replicated DNA checkpoint protein (TopBP1) (1); Cell division > DNA replication > initiation > GINS DNA replication fork maintenance complex (4)

Cell division > DNA replication > initiation > auxiliary factor (CDC45) (1):
- LOC110629609 (cell division control protein 45 homolog)

Cell division > DNA replication > initiation > MCM8-9 auxiliary complex (2):
LOC110621069, LOC110624145

Cell division > DNA replication > initiation > CDC45-recruitment factor (MCM10) (1):
- LOC110613626 (protein MCM10 homolog)

Cell division > DNA replication > initiation > replicated DNA checkpoint protein (TopBP1) (1):
LOC110618747

Cell division > DNA replication > initiation > GINS DNA replication fork maintenance complex (4):
- LOC110610747 (DNA replication complex GINS protein SLD5)
- LOC110613173 (DNA replication complex GINS protein PSF3)
- LOC110618788 (DNA replication complex GINS protein PSF2)
- LOC110626080 (probable DNA replication complex GINS protein PSF1)
